Organism: Erigeron canadensis
Source: MapMan bin assignment (PLAZA 5.0)

Module N (3):
ECA232G3717, ECA238G3173, ECA247G3951

Module Q (5):
ECA039G0015, ECA039G0026, ECA238G3729, ECA240G1938, ECA240G2473

Non-core modules (37):
ECA232G4911, ECA236G3381, ECA248G2587, ECA232G3031, ECA233G0998, ECA246G3542, ECA246G0092, ECA238G4156, ECA232G0317, ECA232G0519, ECA238G1521, ECA238G4733, ECA232G4822, ECA233G0411, ECA232G0962, ECA240G4047, ECA246G1213, ECA233G2357, ECA248G1156, ECA233G3117, ECA236G1810, ECA233G5146, ECA236G3879, ECA233G4139, ECA232G1033,
ECA240G4690, ECA240G1980, ECA232G0503, ECA248G1104, ECA238G3917, ECA246G1492, ECA240G1836, ECA233G3829, ECA240G0933, ECA238G0868, ECA246G3947, ECA240G4361

Assembly (1):
ECA238G1428

MapMan bin: Cellular respiration > oxidative phosphorylation > NADH dehydrogenase complex
Identifier: 2.4.1
Parent bin: Cellular respiration > oxidative phosphorylation
Child terms with annotated genes: Cellular respiration > oxidative phosphorylation > NADH dehydrogenase complex > module N (electron input) (3); Cellular respiration > oxidative phosphorylation > NADH dehydrogenase complex > module Q (electron output) (5); Cellular respiration > oxidative phosphorylation > NADH dehydrogenase complex > non-core modules (37); Cellular respiration > oxidative phosphorylation > NADH dehydrogenase complex > assembly (1)
